EMBL GEMs Faecalicatena contorta 2789STDY5834876: Folate Metabolism
Organism: Faecalicatena contorta 2789STDY5834876
12 reactions and 8 genes.
The model file names no subsystems; reactions are grouped by the subsystem or pathway that their identifiers have in BiGG, VMH, KEGG or MetaCyc, so a group may be only a fragment of its pathway.

- NADPH + Folate → 7,8-Dihydrofolate + NADP+ in the cytosol. Folate reductase (EC 1.5.1.3), encoded by WP_050641377.1.
- ATP + Formate + 5,6,7,8-Tetrahydrofolate → 10-Formyltetrahydrofolate + ADP + Phosphate in the cytosol. Formate-tetrahydrofolate ligase (EC 6.3.4.3), encoded by WP_055153454.1.
- H2O + 5,10-Methenyltetrahydrofolate ⇌ 10-Formyltetrahydrofolate + H+ in the cytosol. Methenyltetrahydrofolate cyclohydrolase (EC 3.5.4.9), encoded by WP_055153454.1 or WP_055153456.1.
- Glycolaldehyde + H2O + NAD+ → Glycolate + 2 H+ + NADH in the cytosol. Glycolaldehyde dehydrogenase (EC 1.2.1.21), no gene assigned.
- ATP + 2 Amino 4 hydroxy 6 hydroxymethyl 7 8 dihydropteridine → AMP + H+ + 2 Amino 4 hydroxy 6 hydroxymethyl 7 8 dihydropteridine diphosphate in the cytosol. 2-amino-4-hydroxy-6-hydroxymethyldihydropteridine diphosphokinase, encoded by WP_055154898.1.
- 4-Aminobenzoate + 2 Amino 4 hydroxy 6 hydroxymethyl 7 8 dihydropteridine diphosphate → Dihydropteroate + Diphosphate in the cytosol. Dihydropteroate synthase (EC 2.5.1.15), no gene assigned.
- 5,10-Methylenetetrahydrofolate + NADP+ ⇌ 5,10-Methenyltetrahydrofolate + NADPH in the cytosol. Methylenetetrahydrofolate dehydrogenase (NADP) (EC 1.5.1.5), encoded by WP_055153456.1.
- H2O + 5,10-Methenyltetrahydrofolate → 5-Formyltetrahydrofolate + H+ in the cytosol. Tetrahydrofolate aminomethyltransferase (EC 2.1.2.10), encoded by WP_050639979.1.
- 5-Formyltetrahydrofolate + ATP → ADP + 5,10-Methenyltetrahydrofolate + Phosphate in the cytosol. 5 formethyltetrahydrofolate cyclo ligase (EC 6.3.3.2), encoded by WP_082203092.1.
- 2 H+ + 5,10-Methylenetetrahydrofolate + NADH → 5-Methyltetrahydrofolate + NAD+ in the cytosol. 5,10-methylenetetrahydrofolate reductase (NADH) (EC 1.5.1.20), encoded by metF or WP_055152010.1.
- H+ + 5,10-Methylenetetrahydrofolate + NADH → 5-Methyltetrahydrofolate + NAD+ in the cytosol. 5,10-methylenetetrahydrofolate reductase (NADH) (EC 1.5.1.20), encoded by metF.
- 2 H+ + 5,10-Methylenetetrahydrofolate + NADPH → 5-Methyltetrahydrofolate + NADP+ in the cytosol. 5 10 methylenetetrahydrofolatereductase  NADPH (EC 1.5.1.20), encoded by metF.